One subsystem of EMBL GEMs Sphaerotilus natans subsp natans DSM 6575, a genome-scale metabolic model of Sphaerotilus natans subsp natans DSM 6575: 5 reactions and 6 genes.
The model file names no subsystems; reactions are grouped by the subsystem or pathway that their identifiers have in BiGG, VMH, KEGG or MetaCyc, so a group may be only a fragment of its pathway.

reaction | equation | compartment | EC | gene rule | PMID
Glutaminase | L-Glutamine + H2O => L-Glutamate + Ammonium | periplasm | 6.3.5.5 | WP_051631405.1 | -
Glutamine synthetase | ATP + L-Glutamate + Ammonium => ADP + L-Glutamine + H+ + Phosphate | cytosol | 6.3.1.2 | WP_037477129.1 or WP_037477526.1 or WP_051631791.1 | -
Glutaminase | L-Glutamine + H2O => L-Glutamate + Ammonium | cytosol | 6.3.5.5 | WP_081838306.1 | -
Glutamate dehydrogenase  NAD | L-Glutamate + H2O + NAD+ => 2-Oxoglutarate + H+ + NADH + Ammonium | cytosol | 1.4.1.4 | WP_037478455.1 | -
Glutamate dehydrogenase (NADP) | L-Glutamate + H2O + NADP+ <=> 2-Oxoglutarate + H+ + NADPH + Ammonium | cytosol | 1.4.1.4 | WP_037478455.1 | -

Subsystem: Glutamate metabolism